Organism: Eucalyptus grandis
Source: EgrandisCyc enzyme list, placed on PMN pathways by enzyme name (computationally predicted pathway/genome database)

Reaction steps:
1. H+ + L-serine => ethanolamine + CO2 (EC 4.1.1)
   no enzyme is linked to this step in the database
2. ethanolamine + ATP => H+ + O-phosphoethanolamine + ADP (EC 2.7.1.82)
   enzyme: ethanolamine kinase, encoded by Eucgr.G03204, Eucgr.G00961, Eucgr.F04176, Eucgr.C01140, Eucgr.C01144
3. S-adenosyl-L-methionine + O-phosphoethanolamine => H+ + S-adenosyl-L-homocysteine + N-methylethanolamine phosphate (EC 2.1.1.103)
   enzyme: phosphoethanolamine N-methyltransferase, encoded by Eucgr.A02270, Eucgr.B00946, Eucgr.I01724
4. S-adenosyl-L-methionine + N-methylethanolamine phosphate => H+ + N-dimethylethanolamine phosphate + S-adenosyl-L-homocysteine (EC 2.1.1.103)
   no enzyme is linked to this step in the database
5. S-adenosyl-L-methionine + N-dimethylethanolamine phosphate => H+ + phosphocholine + S-adenosyl-L-homocysteine (EC 2.1.1.103)
   no enzyme is linked to this step in the database
6. phosphocholine + H2O => choline + phosphate (EC 3.1.3.75; location: periplasm (sensu Gram-negative Bacteria))
   enzyme: phosphocholine phosphatase, encoded by Eucgr.K01969, Eucgr.F03120, Eucgr.F03119, Eucgr.C03661, Eucgr.C00640
7. H+ + phosphocholine + CTP => CDP-choline + diphosphate (EC 2.7.7.15)
   enzyme: CTP:phosphocholine cytidylyltransferase, encoded by Eucgr.A00914, Eucgr.D00020
8. a 1,2-diacyl-sn-glycerol + CDP-choline => a phosphatidylcholine + CMP + H+ (EC 2.7.8.2)
   enzyme: diacylglycerol cholinephosphotransferase, encoded by Eucgr.G02395, Eucgr.F03877
9. a phosphatidylcholine + H2O => a phosphatidate + choline + H+ (EC 3.1.4.4)
   enzyme: phosphatidylcholine cholineesterase, encoded by Eucgr.H03262, Eucgr.G00410, Eucgr.H03967, Eucgr.G00543, Eucgr.G00422, Eucgr.G00408, Eucgr.G00554, Eucgr.E01326, Eucgr.D01933, Eucgr.F03862, Eucgr.F03706, Eucgr.I02300, Eucgr.J02872, Eucgr.I02303, Eucgr.I02302, Eucgr.I02299, Eucgr.C02525, Eucgr.C01746, Eucgr.C02612, Eucgr.C02611, Eucgr.C04222, Eucgr.C02526, Eucgr.C02635
10. S-adenosyl-L-methionine + ethanolamine => H+ + N-monomethylethanolamine + S-adenosyl-L-homocysteine (EC 2.1.1)
11. S-adenosyl-L-methionine + N-monomethylethanolamine => H+ + N-dimethylethanolamine + S-adenosyl-L-homocysteine (EC 2.1.1)
12. S-adenosyl-L-methionine + N-dimethylethanolamine => H+ + choline + S-adenosyl-L-homocysteine (EC 2.1.1)

Genes (40): Eucgr.G03204, Eucgr.G00961, Eucgr.F04176, Eucgr.C01140, Eucgr.C01144, Eucgr.A02270, Eucgr.B00946, Eucgr.I01724, Eucgr.K01969, Eucgr.F03120, Eucgr.F03119, Eucgr.C03661, Eucgr.C00640, Eucgr.A00914, Eucgr.D00020, Eucgr.G02395, Eucgr.F03877, Eucgr.H03262, Eucgr.G00410, Eucgr.H03967, Eucgr.G00543, Eucgr.G00422, Eucgr.G00408, Eucgr.G00554, Eucgr.E01326, Eucgr.D01933, Eucgr.F03862, Eucgr.F03706, Eucgr.I02300, Eucgr.J02872, Eucgr.I02303, Eucgr.I02302, Eucgr.I02299, Eucgr.C02525, Eucgr.C01746, Eucgr.C02612, Eucgr.C02611, Eucgr.C04222, Eucgr.C02526, Eucgr.C02635

This is the pathway superpathway of choline biosynthesis

Identifier: PWY-4762
Pathway class: Fatty Acid and Lipid Biosynthesis
Sub-pathways: choline biosynthesis III; choline biosynthesis I
Evidence in the reference record: curator inference

Summary (from the reference record of this pathway):
Summary from MetaCyc: Choline is a fundamental metabolite in plants because of its contribution to the synthesis of the membrane phospholipid phosphatidylcholine, which accounts for 40 to 60% of lipids in non-plastid plant membranes [PMID 12215503]. Choline is also a precursor for the formation of glycine betaine (glycine betaine biosynthesis III (plants)) in certain plants such as spinach, where this osmoprotectant is accumulated and confers also tolerance to salinity, drought, and other environmental stresses. In addition choline has been recognized as an essential nutrient for humans [PMID 11481443]. The choline biosynthetic pathway enables plants to decouple choline synthesis from lipid metabolism (Kennedy pathway - triacylglycerol biosynthesis) and provides them with the metabolic flexibility to adapt to environmental conditions where large and variable amounts of choline are beneficial for survival [PMID 11461929]. The first step in choline biosynthesis is the direct decarboxylation of serine to ethanolamine [PMID 11461929], which is catalyzed by a serine decarboxylase unique to plants [PMID 14634155]. Ethanolamine is widely recognized as the entrance compound to choline biosynthesis. The synthesis of choline from ethanolamine may take place at three parallel pathways, where three consecutive N-methylation steps are carried out either on free-bases, phospho-bases [PMID 10799484], phosphatidyl-bases [PMID 11481443] or a mixture of the latter. The biosynthesis of choline appears to be regulated by a feedback response of phosphocholine inhibiting its own synthesis by decreasing N-methyltransferase (PEAMT) activities involved in the pathway [PMID 10799484]. The activity of PEAMT was considerably increased when plants were exposed to salt stress [PMID 10799484] [PMID 12232019], which is consistent with the high demand for choline as osmoprotectant precursor in such plants. The release of choline from the different pathway levels is species-specific. Phosphocholine can either be directly dephosphorylated to release choline as observed in spinach [PMID 12232019] or incorporated into phosphatidylcholine with the subsequent release of choline, as in tobacco [PMID 10806254].
